MapMan bin: RNA processing > RNA modification > pseudouridylation > tRNA pseudouridine synthase (TruA)
Species: Prasinoderma coloniale
Database: MapMan bin assignment (PLAZA 5.0)
Identifier: 16.5.3.1
Parent bin: RNA processing > RNA modification > pseudouridylation

Genes assigned to this bin (4):
- PRCOL_00001066
- PRCOL_00002466
- PRCOL_00002295
- PRCOL_00003413
